XMP biosynthesis via de novo pathway in Mesobacillus zeae

Class: Purine metabolism. Proteins placed by automatic annotation (unreviewed entries).

Sub-pathway: XMP from IMP
Step 1 of 1: IMP dehydrogenase (EC 1.1.1.205). Genes: guaB (D1970_20875, A0A398B1J1)
  IMP + NAD(+) + H2O = XMP + NADH + H(+) [RHEA:11708]
